Path2Models BMID000000142423: Glycine, serine and threonine metabolism
Organism: Candidatus Blochmannia chromaiodes str. 640
17 reactions and 13 genes.
The model assigns no subsystems; reactions are grouped by the KEGG pathway of their KEGG reaction, so a group may be only a fragment of its pathway. Arrows are two-way because the pipeline did not curate directions.

1. 2-Phospho-D-glycerate 2,3-phosphomutase, EC 5.4.2.1, 5.4.2.4
   3-phospho-D-glycerate <-> 2-phospho-D-glycerate  (intracellular)
   Genes: BCHRO640_361

2. ATP:L-aspartate 4-phosphotransferase, EC 2.7.2.4
   ATP + L-aspartate(1-) <-> 4-phosphonato-L-aspartic acid(2-) + ADP  (intracellular)
   Genes: BCHRO640_116

3. L-Aspartate-4-semialdehyde:NADP+ oxidoreductase (phosphorylating), EC 1.2.1.11
   H(+) + 4-phosphonato-L-aspartic acid(2-) + NADPH <-> L-aspartate 4-semialdehyde + NADP(+) + phosphate  (intracellular)
   Genes: BCHRO640_611

4. L-Homoserine:NAD+ oxidoreductase, EC 1.1.1.3
   H(+) + NADH(2-) + L-aspartate 4-semialdehyde <-> L-homoserine zwitterion + NAD(+)  (intracellular)
   Genes: BCHRO640_116

5. ATP:L-homoserine O-phosphotransferase, EC 2.7.1.39
   H(+) + O-phosphonato-L-homoserine(2-) + ADP <-> ATP + L-homoserine zwitterion  (intracellular)
   Genes: BCHRO640_117

6. L-homoserine:NADP+ oxidoreductase, EC 1.1.1.3
   H(+) + L-aspartate 4-semialdehyde + NADPH <-> L-homoserine zwitterion + NADP(+)  (intracellular)
   Genes: BCHRO640_116

7. dihydrolipoylprotein:NAD+ oxidoreductase, EC 1.8.1.4
   H(+) + NADH(2-) + lipoylprotein <-> dihydrolipoylprotein + NAD(+)  (intracellular)
   Genes: BCHRO640_157

8. S-aminomethyldihydrolipoylprotein:(6S)-tetrahydrofolate aminomethyltransferase (ammonia-forming), EC 2.1.2.10
   NH4(+) + dihydrolipoylprotein + (6R)-5,10-methylenetetrahydrofolate <-> (6S)-5,6,7,8-tetrahydrofolate + S(8)-aminomethyldihydrolipoylprotein  (intracellular)
   Genes: BCHRO640_571

9. 5,10-Methylenetetrahydrofolate:glycine hydroxymethyltransferase, EC 2.1.2.1
   (6R)-5,10-methylenetetrahydrofolate + H2O + glycine <-> L-serine + (6S)-5,6,7,8-tetrahydrofolate  (intracellular)
   Genes: BCHRO640_571

10. L-serine ammonia-lyase, EC 4.2.1.13, 4.3.1.15, 4.3.1.17, 4.3.1.19
   NH4(+) + pyruvate <-> L-serine  (intracellular)
   Genes: BCHRO640_632

11. CDP-diacylglycerol:L-serine 3-phosphatidyltransferase, EC 2.7.8.8
   H(+) + CMP + 3-sn-phosphatidyl-L-serine <-> a CDP-diacylglycerol + L-serine  (intracellular)
   Genes: BCHRO640_585

12. L-serine hydro-lyase [adding 1-C-(indol-3-yl)glycerol 3-phosphate; L-tryptophan and glyceraldehyde-3-phosphate-forming], EC 4.2.1.20
   H2O + D-glyceraldehyde 3-phosphate + L-tryptophan zwitterion <-> L-serine + (1S,2R)-1-C-(indol-3-yl)glycerol 3-phosphate(2-)  (intracellular)
   Genes: BCHRO640_454 or BCHRO640_455

13. L-Serine:glyoxylate aminotransferase, EC 2.6.1.45
   L-serine + glyoxylate <-> glycine + 3-hydroxypyruvate  (intracellular)
   Genes: BCHRO640_571

14. 3-Phosphoserine:2-oxoglutarate aminotransferase, EC 2.6.1.52
   2-oxoglutarate + O-phospho-L-serine <-> 3-phospho-hydroxypyruvate + L-glutamate  (intracellular)
   Genes: BCHRO640_405

15. L-threonine ammonia-lyase (2-oxobutanoate-forming), EC 4.3.1.19
   NH4(+) + 2-oxobutanoate <-> L-threonine zwitterion  (intracellular)
   Genes: BCHRO640_632

16. O-phospho-L-homoserine phosphate-lyase (adding water;L-threonine-forming), EC 4.2.3.1, 4.2.99.2
   O-phosphonato-L-homoserine(2-) + H2O <-> L-threonine zwitterion + phosphate  (intracellular)
   Genes: BCHRO640_118

17. Trimethylaminoacetate:L-homosysteine S-methyltransferase, EC 2.1.1.5
   homocysteine zwitterion + betaine <-> N,N-dimethylglycine zwitterion + L-methionine zwitterion  (intracellular)
   Genes: BCHRO640_675

Genes: BCHRO640_361, BCHRO640_116, BCHRO640_405, BCHRO640_571, BCHRO640_632, BCHRO640_118, BCHRO640_611, BCHRO640_117, BCHRO640_157, BCHRO640_585, BCHRO640_454, BCHRO640_455, BCHRO640_675